Riboflavin metabolism in Streptococcus gwangjuensis
Subsystem of 1433513.3 (emmamglass/ProbioticsAndWomensHealth), a genome-scale metabolic model of Streptococcus gwangjuensis. It holds 4 reactions and 10 genes.
The model file names no subsystems; reactions are grouped by the subsystem or pathway that their identifiers have in BiGG, VMH, KEGG or MetaCyc, so a group may be only a fragment of its pathway.
Gene identifiers with a prefix, such as bsn:BSn5_13635, appear to be sequence matches in KEGG and can belong to other species.

1. 5-amino-6-(5-phosphoribitylamino)uracil phosphatase, EC 3.1.3.-, 3.1.3.104
   5-Amino-6--5-phosphoribitylaminouracil + H2O -> 4--1-D-Ribitylamino-5-aminouracil + Phosphate  (cytosol)
   Genes: bsn:BSn5_13635 or ege:EM595_1046 or erm:EYR00_04730 or bay:RBAM_004270 or pnp:IJ22_02920 or ssah:HSISS4_00894 or bmet:BMMGA3_09445 or sgw:D7D53_07825

2. Fmn Hydrolase, EC 3.1.3.-, 3.1.3.102, 3.1.3.2
   H2O + FMN -> Phosphate + H+ + Riboflavin  (cytosol)
   Genes: ege:EM595_1046 or erm:EYR00_04730 or ssah:HSISS4_00894

3. ATP:riboflavin 5'-phosphotransferase, EC 2.7.1.26
   ATP + Riboflavin <-> ADP + FMN  (cytosol)
   Genes: sbr:SY1_23010 or sgw:D7D53_03670

4. ATP:FMN adenylyltransferase, EC 2.7.7.2
   ATP + FMN -> PPi + FAD  (cytosol)
   Genes: sbr:SY1_23010 or sgw:D7D53_03670